FMN biosynthesis in Aliirhizobium smilacinae

Class: Cofactor biosynthesis. Proteins placed by automatic annotation (unreviewed entries).

Sub-pathway: FMN from riboflavin (ATP route)
Step 1 of 1: riboflavin kinase (EC 2.7.1.26); FAD synthase (EC 2.7.7.2). Genes: FHP24_07085 (A0A5C4XTT1)
  riboflavin + ATP = FMN + ADP + H(+) [RHEA:14357]
  FMN + ATP + H(+) = FAD + diphosphate [RHEA:17237]
